Organism: Mus musculus (translated from human by orthology)
Evidence: text mining, prediction, high-throughput screens or automatic expansion of pathway diagrams; not curated as such by hand

Text-mined or predicted regulation:
Creb3 induces transcription of [this gene product] [GEREDB; PMID 15845366]
Transcription factors without a cited paper, each regulates transcription of [this gene product]: Atf4, Bcl11a, Irf9, Kmt2a, Maf, Spib, Znf207 [ReMap, DoRothEA confidence D]; Cebpa, Ctcf, E2f4, Egr1, Esr1, Ets1, Fos, Foxa1, Gata2, Gata3, Hnf4a, Prdm14, Runx1, Spi1, Stat1, Tal1, Tfap2c, Tp53 [PAZAR, DoRothEA confidence D]; Cebpg [ARACNe-GTEx, ReMap, DoRothEA confidence C]; Vdr [ARACNe-GTEx, PAZAR, DoRothEA confidence D]

Target: Edem1
Identifier: Q925U4
Protein name: ER degradation-enhancing alpha-mannosidase-like protein 1